LPS core biosynthesis in Mesohalobacter halotolerans

Class: Bacterial outer membrane biogenesis. Proteins placed by automatic annotation (unreviewed entries).

Member: lipid IVA 3-deoxy-D-manno-octulosonic acid transferase (EC 2.4.99.12). Genes: FCN74_02335 (A0A4U5TVN0)
  lipid IVA (E. coli) + CMP-3-deoxy-beta-D-manno-octulosonate = alpha-Kdo-(2->6)-lipid IVA (E. coli) + CMP + H(+) [RHEA:28066]
